Organism: Cucumis sativus
Source: MapMan bin assignment (MapMan store resource 536)

Genes assigned to this bin (7):
csav3_3g009360, csav3_3g009430, csav3_3g009440, csav3_3g009450, csav3_7g033350, csav3_7g033380, csav3_7g033390

MapMan bin: Photosynthesis > photorespiration > hydroxypyruvate reductase activities > non-peroxisomal hydroxypyruvate reductase (HPR)
Identifier: 1.3.6.2
Parent bin: Photosynthesis > photorespiration > hydroxypyruvate reductase activities
